RNA degradation - Streptomyces griseofuscus
KEGG pathway sgf03018
Organism: Streptomyces griseofuscus (Prokaryotes > Bacteria > Actinomycetota > Streptomyces)
Projected from a reference pathway through KEGG orthologs, so not all of it need apply to this organism.
Class: Genetic Information Processing > Folding, sorting and degradation

Genes:
  rne (HEP81_05186): Ribonuclease E [K08300; EC 3.1.26.12]
  HEP81_04554: phosphopyruvate hydratase [K01689; EC 4.2.1.11]
  HEP81_02327: polyribonucleotide nucleotidyltransferase [K00962; EC 2.7.7.8]
  HEP81_02233: RecQ family ATP-dependent DNA helicase [K03654; EC 5.6.2.4]
  recQ (HEP81_03344): DNA helicase RecQ [K03654; EC 5.6.2.4]
  rho (HEP81_02690): transcription termination factor Rho [K03628]
  HEP81_06916: transcription termination factor Rho [K03628]
  HEP81_02319: ribonuclease J [K12574; EC 3.1.-.-]
  HEP81_06719: ribonuclease J [K12574; EC 3.1.-.-]
  HEP81_03709: molecular chaperone DnaK [K04043]
  dnaK_1 (HEP81_06652): molecular chaperone DnaK [K04043]
  dnaK_2 (HEP81_06964): molecular chaperone DnaK [K04043]
  groEL (HEP81_03196): chaperonin GroEL [K04077; EC 5.6.1.7]
  groL (HEP81_04247): chaperonin GroEL [K04077; EC 5.6.1.7]
  HEP81_04125: RNA degradosome polyphosphate kinase [K00937; EC 2.7.4.1]
  HEP81_03907: CCA tRNA nucleotidyltransferase [K00974; EC 2.7.7.72, 3.1.3.-, 3.1.4.-]
